Siroheme biosynthesis in Krasilnikoviella flava

Class: Porphyrin-containing compound metabolism. Proteins placed by automatic annotation (unreviewed entries).

Sub-pathway: sirohydrochlorin from precorrin-2
Step 1 of 1: precorrin-2 dehydrogenase (EC 1.3.1.76). Genes: SAMN04324258_1310 (A0A1T5JF96)
  precorrin-2 + NAD(+) = sirohydrochlorin + NADH + 2 H(+) [RHEA:15613]
